A KEGG organism pathway
Organism: Mycoavidus sp. B2-EB (Prokaryotes > Bacteria > Betaproteobacteria > Mycoavidus)
The steps and any description are KEGG's general ones. This genome's genes are matched to them by orthology.

Interactions and regulation (reference wiring, genes placed by orthology)
Key: -> activation, -| inhibition, => induced expression, =| repressed expression, --- binding, -+- dissociation, ..> indirect effect, -/- lost interaction, ... state change.
iscS -> MPB2EB_0958 [TST]
iscS -> MPB2EB_0152 [tusA]
iscS -> MPB2EB_1521 [moeB]

Genes
iscS (MPB2EB_0862): cysteine desulfurase IscS [K04487; EC 2.8.1.7]
MPB2EB_0958: sulfurtransferase [K01011; EC 2.8.1.1, 2.8.1.2]
MPB2EB_0152: hypothetical protein [K04085; EC 2.8.1.-]
mnmA (MPB2EB_1374): tRNA-specific 2-thiouridylase MnmA [K00566; EC 2.8.1.13]
MPB2EB_1521: molybdopterin biosynthesis protein MoeB [K21029; EC 2.7.7.80]
thiS (MPB2EB_0939): thiamine biosynthesis protein ThiS [K03154]

The pathway described above: Sulfur relay system - Mycoavidus sp. B2-EB
KEGG pathway myco04122
Class: Genetic Information Processing > Folding, sorting and degradation
